# Photosynthesis > photorespiration > aminotransferase activities

Organism: Ceratophyllum demersum
Source: MapMan bin assignment (PLAZA 5.0)

Photosynthesis > photorespiration > aminotransferase activities > serine-glyoxylate transaminase (1):
- CDE08G1189

Identifier: 1.3.3
Parent bin: Photosynthesis > photorespiration
Child terms with annotated genes: Photosynthesis > photorespiration > aminotransferase activities > serine-glyoxylate transaminase (1)
